Pathway: Melanogenesis - Nothoprocta perdicaria (Chilean tinamou)
KEGG pathway npd04916
Organism: Nothoprocta perdicaria (Chilean tinamou) (Eukaryotes > Animals > Birds > Palaeognathae)
Projected from a reference pathway through KEGG orthologs, so not all of it need apply to this organism.
Class: Organismal Systems > Endocrine system

Cutaneous melanin pigment plays a critical role in camouflage, mimicry, social communication, and protection against harmful effects of solar radiation. Melanogenesis is under complex regulatory control by multiple agents. The most important positive regulator of melanogenesis is the MC1 receptor with its ligands melanocortic peptides. MC1R activates the cyclic AMP (cAMP) response-element binding protein (CREB). Increased expression of MITF and its activation by phosphorylation (P) stimulate the transcription of tyrosinase (TYR), tyrosinase-related protein 1 (TYRP1), and dopachrome tautomerase (DCT), which produce melanin. Melanin synthesis takes place within specialized intracellular organelles named melanosomes. Melanin-containing melanosomes then move from the perinuclear region to the dendrite tips and are transferred to keratinocytes by a still not well-characterized mechanism.

Interactions and regulation (reference wiring, genes placed by orthology):
- POMC activates MC1R.
- MC1R activates GNAS.
- GNAS activates ADCY1 group (ADCY1, ADCY2, ADCY3, ADCY5, ADCY6, ADCY7, ADCY8, ADCY9).
- WNT2 group (WNT2, WNT2B, WNT3, WNT4, WNT5A, WNT5B, WNT6, WNT7A, WNT7B, WNT8A, WNT8B, WNT9B, WNT9A, WNT10A, WNT11, WNT16, WNT1, 112952135 [WNT3], 112960097 [WNT4], 112960399 [WNT11]) activates FZD2 group (FZD2, FZD3, FZD4, FZD5, FZD8, FZD6, FZD1, FZD7, FZD10, FZD9) by phosphorylation.
- FZD2 group activates GNAO1/112958213 [GNAQ] by phosphorylation.
- GNAO1/112958213 [GNAQ] activates DVL3/DVL1 by phosphorylation.
- DVL3/DVL1 inhibits GSK3B.
- GSK3B inhibits CTNNB1 by phosphorylation.
- CTNNB1 activates TCF7/TCF7L2/LEF1.
- TCF7/TCF7L2/LEF1 induces expression of MITF.
- ASIP inhibits MC1R.
- PRKACB activates the complex of EP300/CREBBP + CREB1 group (CREB1, CREB3L2, CREB3L3, CREB3, CREB3L1) by phosphorylation.
- The complex of EP300/CREBBP + CREB1 group induces expression of MITF.
- KITLG activates KIT.
- KIT activates HRAS/KRAS/NRAS.
- HRAS/KRAS/NRAS activates RAF1.
- RAF1 activates MAP2K1/MAP2K2 by phosphorylation.
- MAP2K1/MAP2K2 activates MAPK1 by phosphorylation.
- MAPK1 activates MITF by phosphorylation.
- MITF induces expression of TYR, TYRP1 and DCT.
- EDN1 activates EDNRB/112946982 [EDNRB].
- EDNRB/112946982 [EDNRB] activates GNAO1 group (GNAO1, GNAI3, GNAI2, GNAI1).
- GNAO1 group activates PLCB2/PLCB4/PLCB1.
- PLCB2/PLCB4/PLCB1 is linked to CALML4/CALM2/CALM1 via Calcium cation.
- PLCB2/PLCB4/PLCB1 is linked to PRKCA/PRKCB via Diacylglycerol.
- CALML4/CALM2/CALM1 activates CAMK2D group (CAMK2D, CAMK2B, CAMK2G, CAMK2A).
- PRKCA/PRKCB acts indirectly on PRKACB.
- PRKCB activates TYR by phosphorylation.

Genes:
- WNT2 (112942322): protein Wnt-2 [K00182]
- WNT2B (112944621): protein Wnt-2b isoform X1 [K00182]
- WNT3 (112951058): proto-oncogene Wnt-3 [K00312]
- 112952135: wingless-type MMTV integration site family, member 3 [K00312]
- WNT4 (112957373): protein Wnt-4 isoform X1 [K00408]
- 112960097: wingless-type MMTV integration site family, member 4 [K00408]
- WNT5A (112944059): protein Wnt-5a [K00444]
- WNT5B (112958352): protein Wnt-5b [K00444]
- WNT6 (112942802): protein Wnt-6 [K00445]
- TYR (112951483): tyrosinase [K00505; EC 1.14.18.1]
- TYRP1 (112958804): 5,6-dihydroxyindole-2-carboxylic acid oxidase [K00506; EC 1.14.18.-]
- WNT7A (112953102): protein Wnt-7a [K00572]
- WNT7B (112956870): protein Wnt-7b isoform X1 [K00572]
- WNT8A (112954370): protein Wnt-8a [K00714]
- WNT8B (112956980): protein Wnt-8b [K00714]
- WNT9B (112951088): protein Wnt-9b [K01064]
- WNT9A (112952136): protein Wnt-9a [K01064]
- WNT10A (112943138): protein Wnt-10a [K01357]
- WNT11 (112948692): protein Wnt-11 [K01384]
- 112960399: wingless-type MMTV integration site family, member 11 [K01384]
- WNT16 (112957922): protein Wnt-16 [K01558]
- DCT (112948239): L-dopachrome tautomerase [K01827; EC 5.3.3.12]
- CTNNB1 (112943616): catenin beta-1 [K02105]
- CALML4 (112948387): calmodulin-like protein 4 [K02183]
- CALM2 (112953257): calmodulin-2 isoform X1 [K02183]
- CALM1 (112953351): LOW QUALITY PROTEIN: calmodulin-1 [K02183]
- FZD2 (112951073): frizzled-2 [K02235]
- FZD3 (112948943): frizzled-3 [K02329]
- DVL3 (112952543): segment polarity protein dishevelled homolog DVL-3 isoform X1 [K02353]
- DVL1 (112957346): segment polarity protein dishevelled homolog DVL-1 isoform X1 [K02353]
- FZD4 (112943692): frizzled-4 [K02354]
- FZD5 (112955401): frizzled-5 [K02375]
- FZD8 (112955436): frizzled-8 [K02375]
- FZD6 (112957835): frizzled-6 [K02376]
- FZD1 (112947317): frizzled-1 [K02432]
- FZD7 (112955878): frizzled-7 [K02432]
- TCF7 (112952974): transcription factor 7 [K02620]
- PRKCA (112953760): protein kinase C alpha type [K02677; EC 2.7.11.13]
- HRAS (112943529): GTPase HRas [K02833]
- FZD10 (112945940): frizzled-10 [K02842]
- FZD9 (112956743): frizzled-9 [K02842]
- GSK3B (112956862): glycogen synthase kinase-3 beta [K03083; EC 2.7.11.26]
- WNT1 (112950301): proto-oncogene Wnt-1 [K03209]
- 112946982: endothelin receptor type B [K04198]
- EDNRB (112951754): endothelin receptor type B [K04198]
- MC1R (112947494): melanocyte-stimulating hormone receptor [K04199]
- PRKACB (112946238): cAMP-dependent protein kinase catalytic subunit beta isoform X1 [K04345; EC 2.7.11.11]
- RAF1 (112953017): RAF proto-oncogene serine/threonine-protein kinase isoform X1 [K04366; EC 2.7.11.1]
- MAP2K1 (112948263): dual specificity mitogen-activated protein kinase kinase 1 [K04368; EC 2.7.12.2]
- MAP2K2 (112949088): dual specificity mitogen-activated protein kinase kinase 2 [K04369; EC 2.7.12.2]
- MAPK1 (112945932): mitogen-activated protein kinase 1 [K04371; EC 2.7.11.24]
- TCF7L2 (112957063): transcription factor 7-like 2 isoform X1 [K04491]
- LEF1 (112957317): lymphoid enhancer-binding factor 1 isoform X1 [K04492]
- EP300 (112946445): histone acetyltransferase p300 [K04498; EC 2.3.1.48]
- CREBBP (112955675): CREB-binding protein isoform X1 [K04498; EC 2.3.1.48]
- CAMK2D (112943444): calcium/calmodulin-dependent protein kinase type II subunit delta isoform X1 [K04515; EC 2.7.11.17]
- CAMK2B (112949910): calcium/calmodulin-dependent protein kinase type II subunit beta [K04515; EC 2.7.11.17]
- CAMK2G (112951743): calcium/calmodulin-dependent protein kinase type II subunit gamma [K04515; EC 2.7.11.17]
- CAMK2A (112954290): calcium/calmodulin-dependent protein kinase type II subunit alpha isoform X1 [K04515; EC 2.7.11.17]
- GNAO1 (112950566): guanine nucleotide-binding protein G(o) subunit alpha isoform X1 [K04534]
- GNAI3 (112944572): guanine nucleotide-binding protein G(k) subunit alpha [K04630]
- GNAI2 (112953204): guanine nucleotide-binding protein G(i) subunit alpha-2 [K04630]
- GNAI1 (112958374): guanine nucleotide-binding protein G(i) subunit alpha-1 [K04630]
- GNAS (112949739): guanine nucleotide-binding protein G(s) subunit alpha isoforms short isoform X1 [K04632]
- 112958213: guanine nucleotide-binding protein G(q) subunit alpha [K04634]
- KIT (112942654): mast/stem cell growth factor receptor Kit [K05091; EC 2.7.10.1]
- POMC (112948766): pro-opiomelanocortin [K05228]
- KITLG (112956232): kit ligand [K05461]
- PLCB2 (112952062): 1-phosphatidylinositol 4,5-bisphosphate phosphodiesterase beta-2 [K05858; EC 3.1.4.11]
- PLCB4 (112958919): 1-phosphatidylinositol 4,5-bisphosphate phosphodiesterase beta-4 isoform X1 [K05858; EC 3.1.4.11]
- PLCB1 (112958952): 1-phosphatidylinositol 4,5-bisphosphate phosphodiesterase beta-1 isoform X1 [K05858; EC 3.1.4.11]
- CREB1 (112955975): cyclic AMP-responsive element-binding protein 1 isoform X1 [K05870]
- KRAS (112950669): GTPase KRas [K07827]
- NRAS (112951487): GTPase NRas [K07828]
- ADCY1 (112942706): adenylate cyclase type 1 [K08041; EC 4.6.1.1]
- ADCY2 (112955254): adenylate cyclase type 2 [K08042; EC 4.6.1.1]
- ADCY3 (112948757): adenylate cyclase type 3 [K08043; EC 4.6.1.1]
- ADCY5 (112960094): adenylate cyclase type 5 [K08045; EC 4.6.1.1]
- ADCY6 (112950312): adenylate cyclase type 6 [K08046; EC 4.6.1.1]
- ADCY7 (112944957): adenylate cyclase type 7 [K08047; EC 4.6.1.1]
- ADCY8 (112959414): adenylate cyclase type 8 isoform X1 [K08048; EC 4.6.1.1]
- ADCY9 (112955683): adenylate cyclase type 9 [K08049; EC 4.6.1.1]
- ASIP (112950032): agouti signaling protein [K08725]
- CREB3L2 (112945629): cyclic AMP-responsive element-binding protein 3-like protein 2 [K09048]
- CREB3L3 (112949090): cyclic AMP-responsive element-binding protein 3-like protein 3 [K09048]
- CREB3 (112952196): cyclic AMP-responsive element-binding protein 3 [K09048]
- CREB3L1 (112952899): cyclic AMP-responsive element-binding protein 3-like protein 1 [K09048]
- MITF (112958631): microphthalmia-associated transcription factor isoform X1 [K09455]
- EDN1 (112953888): endothelin-1 [K16366]
- PRKCB (112959897): protein kinase C beta type isoform X1 [K19662; EC 2.7.11.13]
